Hexose metabolism in Hymenobacter jejuensis

Class: Carbohydrate metabolism. Proteins placed by automatic annotation (unreviewed entries).

Member: aldose 1-epimerase (EC 5.1.3.3). Genes: FHG12_15550 (A0A5B8A492)
  alpha-D-glucose = beta-D-glucose [RHEA:10264]
